L-threonine degradation via oxydo-reductase pathway in Streptomyces oceani

Class: Amino-acid degradation. Proteins placed by automatic annotation (unreviewed entries).

Sub-pathway: glycine from L-threonine
Step 1 of 2: L-threonine 3-dehydrogenase (EC 1.1.1.103). Genes: tdh (AN216_07655, A0A1E7KJT1)
  L-threonine + NAD(+) = (2S)-2-amino-3-oxobutanoate + NADH + H(+) [RHEA:13161]
Step 2 of 2: glycine C-acetyltransferase (EC 2.3.1.29). Genes: kbl (AN216_07650, A0A1E7KJL3)
  glycine + acetyl-CoA = (2S)-2-amino-3-oxobutanoate + CoA [RHEA:20736]
